Organism: Flagellimonas alvinocaridis. Proteins placed by automatic annotation (unreviewed entries).

Sub-pathway: 7,8-dihydroneopterin triphosphate from GTP
Step 1 of 1: GTP cyclohydrolase I (EC 3.5.4.16). Genes: folE (EZV76_06155, A0A4S8RQG5), folE (EZV76_13775, A0A4S8RVG7)
  GTP + H2O = 7,8-dihydroneopterin 3'-triphosphate + formate + H(+) [RHEA:17473]

Pathway: 7,8-dihydroneopterin triphosphate biosynthesis (cofactor biosynthesis) in Flagellimonas alvinocaridis.
